Organism: Fructilactobacillus fructivorans. Proteins placed by automatic annotation (unreviewed entries).

Other members. Genes: LfDm3_0586 (A0A0C1PQL0), LfDm3_0588 (A0A0C1Q2Z5)

Pathway: isopentenyl diphosphate biosynthesis via mevalonate pathway (isoprenoid biosynthesis) in Fructilactobacillus fructivorans.
